Amino acid catabolism

Organism: Leersia perrieri
Source: Plant Reactome R-LPE-5655124; GO: amino acid catabolic process (GO:0009063)

Inferred computationally, by protein orthology, from the curated rice pathway; names of forms and residue numbers follow that pathway's proteins.

Part of: Amino acid metabolism
Child pathways:
- Asparagine degradation I
- Glutamate degradation
- Lysine degradation I
- Lysine degradation II
- Phenylalanine degradation III
- Threonine degradation
- tyrosine degradation I
- Proline degradation
- Valine degradation
- Cysteine degradation

Members (sub-pathways included) (49): LPERR01G11080, LPERR01G11090, LPERR01G22060, LPERR02G04470, LPERR02G06390, LPERR02G11300, LPERR02G16900, LPERR02G25480, LPERR02G28830, LPERR02G30620, LPERR03G08420, LPERR03G08720, LPERR03G12050, LPERR03G26840, LPERR03G33800, LPERR04G07410, LPERR04G07590, LPERR04G11040, LPERR04G14070, LPERR04G15190, LPERR04G16860, LPERR04G20760, LPERR04G23260, LPERR04G25510, LPERR05G01670, LPERR06G00150, LPERR06G09210, LPERR06G12860, LPERR06G13140, LPERR06G16630, LPERR06G20490, LPERR07G03920, LPERR07G05010, LPERR07G16800, LPERR07G24060, LPERR07G24250, LPERR08G05630, LPERR08G14460, LPERR09G04390, LPERR09G08300, LPERR10G13790, LPERR10G13890, LPERR11G05920, LPERR11G07260, LPERR11G13320, LPERR11G17570, LPERR12G04550, LPERR12G09040, LPERR12G15370